Pathway: Alzheimer disease - Balaenoptera musculus (blue whale)
KEGG pathway bmus05010
Organism: Balaenoptera musculus (blue whale) (Eukaryotes > Animals > Mammals > Artiodactyla)
Derived from the reference map by orthology, which does not show that the pathway is active here.
Class: Human Diseases > Neurodegenerative disease

Interactions and regulation (reference wiring, genes placed by orthology):
* Key: -> activation, -| inhibition, => induced expression, =| repressed expression, --- binding, -+- dissociation, ..> indirect effect, -/- lost interaction, ... state change.
* APP --- NAE1; APBB1
* APP -| GAPDH/118903497 [GAPDH]
* MAPT -| ND1 group (ND1, ND2, ND3, ND4, ND4L, ND5, ND6, NDUFV1, NDUFV2, NDUFV3, NDUFA2, NDUFA3, COXFA4, COXFA4L2, NDUFA5, NDUFA6, NDUFA7, NDUFA8, NDUFA9, NDUFA10, NDUFA11, NDUFA12, NDUFA13, NDUFB1, NDUFB2, NDUFB4, NDUFB5, NDUFB6, NDUFB7, NDUFB8, NDUFB9, NDUFB10, NDUFB11, NDUFS1, NDUFS2, NDUFS3, NDUFS4, NDUFS5, NDUFS6, NDUFS7, NDUFS8, NDUFC1, NDUFC2, 118892845 [ND6], 118889521 [NDUFV3], 118881812 [NDUFA1], 118896957 [NDUFA3], 118888804 [NDUFA4], 118889562 [NDUFA4], 118880572 [NDUFA6], 118896833 [NDUFAB1], 118886657 [NDUFB1], 118898350 [NDUFB2], 118894480 [NDUFB3], 118902788 [NDUFB3])
* Manganese(2+) -| SDHA group (SDHA, SDHB, SDHC, SDHD)
* RTN3/RTN4 -| BACE1/BACE2
* Hg -| MME
* the complex of APOE + LPL -> LRP1
* Amyloid beta protein 40/Amyloid beta protein 42 -> PPID/118888648 [PPID]
* Amyloid beta protein 40/Amyloid beta protein 42 -| COX3 group (COX3, COX1, COX2, 118886072 [COX5A], 118905610 [COX5B], 118883721 [COX6C], 118905304 [COX7A], 118900240 [COX8]); HSD17B10
* PPID/118888648 [PPID] -> VDAC2 group (VDAC2, SLC25A4, SLC25A6, SLC25A5, SLC25A31, PPIF, 118882326 [VDAC1], 118888064 [VDAC3])
* 118890770 [CYC] group (118890770 [CYC], 118892887 [CYC], 118894311 [CYC], 118898515 [CYC], 118901102 [CYC], 118902432 [CYC], 118903341 [CYC]) -> CASP9
* CASP9 -> CASP3/118889206 [CASP3]
* APAF1 -> CASP9
* Amyloid beta protein 40/Amyloid beta protein 42 -> FAS/TNFRSF1A; CHRM1 group (CHRM1, CHRM3, CHRM5, GRM5, 118889505 [CHRM5], 118890809 [CHRM5]); AGER; GRIN1 group (GRIN1, GRIN2A, GRIN2B, GRIN2C, GRIN2D); CACNA1C group (CACNA1C, CACNA1D, CACNA1F, CACNA1S); CHRNA7
* Amyloid beta protein 40/Amyloid beta protein 42 -> DKK1/DKK4/DKK2 (indirect effect)
* CHRM1 group -> GNAQ
* GNAQ -> PLCB4 group (PLCB4, PLCB1, PLCB2, PLCB3)
* PLCB4 group -> D-myo-Inositol 1,4,5-trisphosphate
* D-myo-Inositol 1,4,5-trisphosphate -> ITPR1/ITPR2/ITPR3
* FAS/TNFRSF1A -> FADD
* FADD -> CASP8
* CASP8 -> BID; CASP3/118889206 [CASP3]
* DKK1/DKK4/DKK2 -| WNT1 group (WNT1, WNT2B, WNT2, WNT3, WNT3A, WNT4, WNT5B, WNT5A, WNT6, WNT7B, WNT7A, WNT8B, WNT8A, WNT9B, WNT9A, WNT10A, WNT10B, WNT11, WNT16)
* WNT1 group -> the complex of LRP5/LRP6 + FZD7 group (FZD7, FZD1, FZD2, FZD3, FZD4, FZD8, FZD5, FZD6, FZD10, FZD9)
* the complex of LRP5/LRP6 + FZD7 group -> DVL2/DVL1/DVL3
* DVL2/DVL1/DVL3 -| GSK3B
* GSK3B -> MAPT (phosphorylation)
* GSK3B -| CTNNB1 (phosphorylation)
* MAPT -| TUBAL3 group (TUBAL3, TUBA1B, TUBA8, TUBA1A, 118880353 [TUBA], 118892824 [TUBA], 118898292 [TUBA], 118898366 [TUBA], 118900539 [TUBA], 118901897 [TUBA]); TUBB6 group (TUBB6, TUBB1, TUBB4A, TUBB4B, TUBB, TUBB2A, 118884649 [TUBB], 118903431 [TUBB])
* AGER -> NOX1/CYBB/NOX4; HRAS group (HRAS, KRAS, NRAS, 118892044 [HRAS])
* HRAS group -> ARAF/BRAF/RAF1
* ARAF/BRAF/RAF1 -> MAP2K1/MAP2K2 (phosphorylation)
* MAP2K1/MAP2K2 -> MAPK3/MAPK1 (phosphorylation)
* NOX1/CYBB/NOX4 -> Superoxide
* Superoxide -> RELA/NFKB1
* RELA/NFKB1 => NOS2; PTGS2; TNF; IL6; IL1A/IL1B; CSF1
* Calcium cation -> PPP3CB group (PPP3CB, PPP3CA, PPP3CC, PPP3R2, PPP3R1); NOS1; CAPN1/CAPN2; CALML6 group (CALML6, CALM3, CALM1, CALML4, CALML5, CALM2, 118883503 [CALM], 118886337 [CALM])
* Calcium cation -> MAPK3/MAPK1 (indirect effect)
* MAPK3/MAPK1 -> CASP3/118889206 [CASP3]
* CALML6 group -> PPP3CB group
* PPP3CB group -> BAD (dephosphorylation)
* PPP3CB group -> GSK3B
* GSK3B -> ARAF/BRAF/RAF1; MAP2K1/MAP2K2 (phosphorylation)
* NOS1 -> Nitric oxide
* CAPN1/CAPN2 -> CDK5R1
* PSEN1/PSEN2 -> RYR3; ITPR1/ITPR2/ITPR3
* PSEN1/PSEN2 -| EIF2AK3; ERN1
* PSEN1/PSEN2 -| ATF6 (indirect effect)
* EIF2AK3 -> EIF2S1/118897237 [EIF2S1]
* EIF2S1/118897237 [EIF2S1] -> ATF4
* ATF4 => DDIT3
* ERN1 -> XBP1
* ERN1 --- TRAF2
* TRAF2 -> MAP3K5
* MAP3K5 -> MAP2K7 (phosphorylation)
* MAP2K7 -> MAPK8/MAPK9/MAPK10 (phosphorylation)
* ATF6 => XBP1; DDIT3
* Amyloid beta protein 40/Amyloid beta protein 42 -| the complex of PSMA6 group (PSMA6, PSMA2, PSMA4, PSMA8, PSMA7, PSMA5, PSMA1, PSMA3, PSMB6, PSMB7, PSMB3, PSMB2, PSMB5, PSMB1, PSMB4) + PSMC2 group (PSMC2, PSMC1, PSMC4, PSMC6, PSMC3, PSMC5, PSMD2, PSMD1, PSMD3, PSMD9, PSMD12, PSMD11, PSMD6, PSMD7, PSMD13, PSMD4, PSMD14, PSMD8, ADRM1, SEM1, 118892497 [PSMD7], 118888723 [PSMD4])
* 118899369 [CASP12] -> CASP3/118889206 [CASP3]
* Zinc cation -> GSK3B
* Amyloid beta protein 40/Amyloid beta protein 42 -> MAP3K5
* Fe2+ -> CDK5
* CDK5 -> GSK3B
* CDK5 -> MAPT (phosphorylation)
* CDK5R1 -> MAPT (phosphorylation)
* CASP3/118889206 [CASP3] -> MAPT
* CASP7 -> MAPT
* PSEN1 -> GSK3B
* GSK3B -| KIF5B group (KIF5B, KIF5C, KIF5A, KLC3, KLC1, KLC2, KLC4) (phosphorylation)
* [Protein]-N(epsilon)-(carboxymethyl)lysine/[Protein]-N(epsilon)-(carboxyethyl)lysine/[Protein]-pyrraline -> AGER
* AMBRA1 -> BECN2/BECN1 (phosphorylation)
* TNF -> TNFRSF1A
* INS -> INSR
* INSR -> IRS1 group (IRS1, IRS2, IRS4, 118881371 [IRS3]) (phosphorylation)
* IRS1 group -> PIK3CD group (PIK3CD, PIK3CA, PIK3CB, PIK3R1, PIK3R2, 118901944 [PIK3R1_2_3])
* PIK3CD group -> Phosphatidylinositol-3,4,5-trisphosphate
* Phosphatidylinositol-3,4,5-trisphosphate -> AKT2/AKT1/AKT3
* EIF2AK2 -| IRS1 group (phosphorylation)
* MAPK8/MAPK9/MAPK10 -| IRS1 group (phosphorylation)
* CHUK/IKBKB/IKBKG -| IRS1 group (phosphorylation)
* MTOR -| the complex of ULK1/ULK2 + ATG13 + RB1CC1 + ATG101 (phosphorylation)
* the complex of BECN2/BECN1 + PIK3R4 + PIK3C3 + ATG14 + NRBF2 -> 1-Phosphatidyl-1D-myo-inositol 3-phosphate
* 1-Phosphatidyl-1D-myo-inositol 3-phosphate -> WIPI2/WIPI1
* ATG2B/ATG2A --- WIPI2/WIPI1

Genes:
* GAPDH (118901734): glyceraldehyde-3-phosphate dehydrogenase [K00134; EC 1.2.1.12]
* 118903497: LOW QUALITY PROTEIN: glyceraldehyde-3-phosphate dehydrogenase-like [K00134; EC 1.2.1.12]
* WNT2B (118887326): protein Wnt-2b isoform X1 [K00182]
* WNT2 (118900444): protein Wnt-2 [K00182]
* SDHA (118893043): succinate dehydrogenase [ubiquinone] flavoprotein subunit, mitochondrial isoform X1 [K00234; EC 1.3.5.1]
* SDHB (118895381): succinate dehydrogenase [ubiquinone] iron-sulfur subunit, mitochondrial [K00235; EC 1.3.5.1]
* SDHC (118895015): succinate dehydrogenase cytochrome b560 subunit, mitochondrial [K00236]
* SDHD (118900191): succinate dehydrogenase [ubiquinone] cytochrome b small subunit, mitochondrial isoform X1 [K00237]
* WNT3 (118886840): proto-oncogene Wnt-3 [K00312]
* WNT3A (118892954): protein Wnt-3a [K00312]
* WNT4 (118895516): protein Wnt-4 isoform X1 [K00408]
* 118885287: cytochrome b-c1 complex subunit Rieske, mitochondrial [K00411; EC 7.1.1.8]
* CYTB (807738): ubiquinol-cytochrome c reductase cytochrome b subunit [K00412]
* 118883831: ubiquinol-cytochrome c reductase cytochrome c1 subunit [K00413]
* 118904358: ubiquinol-cytochrome c reductase core subunit 1 [K00414]
* 118881386: ubiquinol-cytochrome c reductase core subunit 2 [K00415]
* 118892153: ubiquinol-cytochrome c reductase subunit 6 [K00416]
* 118906632: ubiquinol-cytochrome c reductase subunit 9 [K00419]
* WNT5B (118902166): protein Wnt-5b isoform X1 [K00444]
* WNT5A (118904326): protein Wnt-5a isoform X1 [K00444]
* WNT6 (118898154): protein Wnt-6 isoform X1 [K00445]
* WNT7B (118902847): protein Wnt-7b isoform X1 [K00572]
* WNT7A (118903109): protein Wnt-7a [K00572]
* WNT8B (118882652): protein Wnt-8b [K00714]
* WNT8A (118892532): protein Wnt-8a [K00714]
* PIK3C3 (118879949): phosphatidylinositol 3-kinase catalytic subunit type 3 isoform X1 [K00914; EC 2.7.1.137]
* PIK3CD (118892181): phosphatidylinositol 4,5-bisphosphate 3-kinase catalytic subunit delta isoform isoform X1 [K00922; EC 2.7.1.153]
* PIK3CA (118894592): LOW QUALITY PROTEIN: phosphatidylinositol 4,5-bisphosphate 3-kinase catalytic subunit alpha isoform [K00922; EC 2.7.1.153]
* PIK3CB (118894671): phosphatidylinositol 4,5-bisphosphate 3-kinase catalytic subunit beta isoform isoform X1 [K00922; EC 2.7.1.153]
* LPL (118897104): lipoprotein lipase [K01059; EC 3.1.1.34]
* WNT9B (118886662): protein Wnt-9b [K01064]
* WNT9A (118893397): protein Wnt-9a [K01064]
* WNT10A (118897747): protein Wnt-10a isoform X1 [K01357]
* WNT10B (118902265): protein Wnt-10b [K01357]
* CAPN1 (118899197): calpain-1 catalytic subunit [K01367; EC 3.4.22.52]
* WNT11 (118900158): protein Wnt-11 isoform X1 [K01384]
* MME (118894752): neprilysin [K01389; EC 3.4.24.11]
* IDE (118882606): insulin-degrading enzyme isoform X1 [K01408; EC 3.4.24.56]
* WNT16 (118900824): protein Wnt-16 [K01558]
* APAF1 (118901894): apoptotic protease-activating factor 1 isoform X1 [K02084]
* APC (118891954): adenomatous polyposis coli protein isoform X1 [K02085]
* APC2 (118892175): adenomatous polyposis coli protein 2 isoform X1 [K02085]
* CDK5 (118901148): cyclin-dependent-like kinase 5 isoform X1 [K02090; EC 2.7.11.22]
* CTNNB1 (118903019): catenin beta-1 isoform X1 [K02105]
* ATP8 (807735): F-type H+-transporting ATPase subunit 8 [K02125]
* ATP6 (807740): F-type H+-transporting ATPase subunit a [K02126]
* 118879888: F-type H+-transporting ATPase subunit c [K02128]
* ATP5MC1 (118887535): F-type H+-transporting ATPase subunit c [K02128]
* 118890389: F-type H+-transporting ATPase subunit c [K02128]
* ATP5MC3 (118898412): F-type H+-transporting ATPase subunit c [K02128]
* ATP5MC2 (118902477): F-type H+-transporting ATPase subunit c [K02128]
* 118906255: F-type H+-transporting ATPase subunit c [K02128]
* ATP5PF (118894174): F-type H+-transporting ATPase subunit 6 [K02131]
* ATP5F1A (118906840): F-type H+-transporting ATPase subunit alpha [K02132]
* 118891785: LOW QUALITY PROTEIN: ATP synthase subunit beta, mitochondrial-like [K02133; EC 7.1.2.2]
* 118897987: LOW QUALITY PROTEIN: ATP synthase subunit beta, mitochondrial-like [K02133; EC 7.1.2.2]
* ATP5F1B (118902281): ATP synthase subunit beta, mitochondrial [K02133; EC 7.1.2.2]
* ATP5F1D (118892405): F-type H+-transporting ATPase subunit delta [K02134]
* ATP5F1E (118881682): F-type H+-transporting ATPase subunit epsilon [K02135]
* ATP5F1C (118890303): F-type H+-transporting ATPase subunit gamma [K02136]
* 118901322: F-type H+-transporting ATPase subunit gamma [K02136]
* ATP5PO (118894750): F-type H+-transporting ATPase subunit O [K02137]
* ATP5PD (118886395): F-type H+-transporting ATPase subunit d [K02138]
* 118900638: F-type H+-transporting ATPase subunit d [K02138]
* AXIN1 (118881169): axin-1 isoform X1 [K02157]
* BAD (118899830): bcl2-associated agonist of cell death [K02158]
* DKK1 (118882709): dickkopf 1/2/4 [K02165]
* DKK4 (118887950): dickkopf 1/2/4 [K02165]
* DKK2 (118896180): dickkopf 1/2/4 [K02165]
* 118883503: calmodulin-1-like [K02183]
* CALML6 (118884881): calmodulin-like protein 6 isoform X1 [K02183]
* CALM3 (118885208): calmodulin-3 [K02183]
* 118886337: calmodulin-alpha-like [K02183]
* CALM1 (118889669): calmodulin-1 [K02183]
* CALML4 (118889785): calmodulin-like protein 4 isoform X1 [K02183]
* CALML5 (118890671): calmodulin-like protein 5 [K02183]
* CALM2 (118905963): calmodulin-2 [K02183]
* CASP3 (118887867): caspase-3 [K02187; EC 3.4.22.56]
* 118889206: caspase-3-like isoform X1 [K02187; EC 3.4.22.56]
* FZD2 (118886169): frizzled-2 [K02235]
* COX1 (807733): cytochrome c oxidase subunit I [K02256; EC 7.1.1.9]
* COX2 (807732): cytochrome c oxidase subunit 2 [K02261]
* COX3 (807744): cytochrome c oxidase subunit 3 [K02262]
* 118886072: cytochrome c oxidase subunit 5A, mitochondrial [K02264]
* 118905610: cytochrome c oxidase subunit 5b [K02265]
* 118883721: cytochrome c oxidase subunit 6C [K02268]
* 118905304: cytochrome c oxidase subunit 7A2, mitochondrial [K02270]
* 118900240: cytochrome c oxidase subunit 8A, mitochondrial [K02273]
* FZD3 (118897387): frizzled-3 isoform X1 [K02329]
* DVL2 (118886461): LOW QUALITY PROTEIN: segment polarity protein dishevelled homolog DVL-2 [K02353]
* DVL1 (118893584): segment polarity protein dishevelled homolog DVL-1 isoform X1 [K02353]
* DVL3 (118894624): segment polarity protein dishevelled homolog DVL-3 isoform X1 [K02353]
* FZD4 (118899439): frizzled-4 isoform X1 [K02354]
* FADD (118899681): FAS-associated death domain protein isoform X1 [K02373]
* FZD8 (118891047): frizzled-8 [K02375]
* FZD5 (118894594): frizzled-5 [K02375]
* FZD6 (118883840): frizzled-6 isoform X1 [K02376]
* FZD7 (118898248): frizzled-7 [K02432]
* FZD1 (118900455): frizzled-1 [K02432]
* NFKB1 (118895446): LOW QUALITY PROTEIN: nuclear factor NF-kappa-B p105 subunit [K02580]
* PIK3R1 (118891709): phosphatidylinositol 3-kinase regulatory subunit alpha isoform X1 [K02649]
* PIK3R2 (118892996): phosphatidylinositol 3-kinase regulatory subunit beta isoform X1 [K02649]
* 118901944: phosphatidylinositol 3-kinase regulatory subunit gamma [K02649]
* PSMA1 (118899971): proteasome subunit alpha type-1 [K02725; EC 3.4.25.1]
* PSMA2 (118901005): proteasome subunit alpha type-2 [K02726; EC 3.4.25.1]
* PSMA3 (118889982): proteasome subunit alpha type-3 [K02727; EC 3.4.25.1]
* PSMA4 (118890965): proteasome subunit alpha type-4 [K02728; EC 3.4.25.1]
* PSMA5 (118902622): proteasome subunit alpha type-5 isoform X1 [K02729; EC 3.4.25.1]
* PSMA6 (118890367): LOW QUALITY PROTEIN: proteasome subunit alpha type-6 [K02730; EC 3.4.25.1]
* PSMA8 (118880102): proteasome subunit alpha-type 8 isoform X1 [K02731; EC 3.4.25.1]
* PSMA7 (118880757): proteasome subunit alpha type-7 [K02731; EC 3.4.25.1]
* PSMB1 (118904975): proteasome subunit beta type-1 [K02732; EC 3.4.25.1]
* PSMB2 (118880387): proteasome subunit beta type-2 [K02734; EC 3.4.25.1]
* PSMB3 (118886284): proteasome subunit beta type-3 [K02735; EC 3.4.25.1]
* PSMB4 (118886258): proteasome subunit beta type-4 [K02736; EC 3.4.25.1]
* PSMB5 (118890966): proteasome subunit beta type-5 [K02737; EC 3.4.25.1]
* PSMB6 (118887506): proteasome subunit beta type-6 [K02738; EC 3.4.25.1]
* PSMB7 (118896583): proteasome subunit beta type-7 [K02739; EC 3.4.25.1]
* 118892044: GTPase HRas-like [K02833]
* HRAS (118899209): GTPase HRas isoform X1 [K02833]
* FZD10 (118880344): frizzled-10 [K02842]
* FZD9 (118881326): frizzled-9 [K02842]
* PSMD2 (118894397): 26S proteasome non-ATPase regulatory subunit 2 [K03028]
* PSMD4 (118886635): 26S proteasome non-ATPase regulatory subunit 4 isoform X1 [K03029]
* 118888723: 26S proteasome non-ATPase regulatory subunit 4-like [K03029]
* PSMD14 (118897855): 26S proteasome non-ATPase regulatory subunit 14 isoform X1 [K03030]
* PSMD8 (118885820): 26S proteasome non-ATPase regulatory subunit 8 [K03031]
* PSMD1 (118897875): 26S proteasome non-ATPase regulatory subunit 1 isoform X1 [K03032]
* PSMD3 (118886879): 26S proteasome non-ATPase regulatory subunit 3 [K03033]
* PSMD12 (118886724): 26S proteasome non-ATPase regulatory subunit 12 [K03035]
* PSMD11 (118886569): 26S proteasome non-ATPase regulatory subunit 11 [K03036]
* PSMD6 (118903467): 26S proteasome non-ATPase regulatory subunit 6 [K03037]
* PSMD7 (118885558): 26S proteasome non-ATPase regulatory subunit 7 [K03038]
* 118892497: 26S proteasome non-ATPase regulatory subunit 7-like [K03038]
* PSMD13 (118899649): 26S proteasome non-ATPase regulatory subunit 13 isoform X1 [K03039]
* PSMC2 (118900911): 26S proteasome regulatory subunit 7 [K03061]
* PSMC1 (118889595): 26S proteasome regulatory subunit 4 [K03062]
* PSMC4 (118885935): 26S proteasome regulatory subunit 6B [K03063]
* PSMC6 (118890518): 26S proteasome regulatory subunit 10B [K03064]
* PSMC3 (118900035): 26S proteasome regulatory subunit 6A [K03065]
* PSMC5 (118887032): 26S proteasome regulatory subunit 8 [K03066]
* LRP5 (118899697): low density lipoprotein receptor-related protein 5/6 [K03068]
* LRP6 (118902479): low density lipoprotein receptor-related protein 5/6 [K03068]
* FRAT1 (118882841): frequently rearranged in advanced T-cell lymphomas 1 [K03069]
* GSK3B (118894954): glycogen synthase kinase-3 beta isoform X1 [K03083; EC 2.7.11.26]
* FRAT2 (118883090): frequently rearranged in advanced T-cell lymphomas 2 [K03096]
* CSNK2A1 (118880892): casein kinase II subunit alpha [K03097; EC 2.7.11.1]
* CSNK2A2 (118885266): casein kinase II subunit alpha' [K03097; EC 2.7.11.1]
* CSNK2B (118903298): casein kinase II subunit beta [K03115]
* TNF (118903810): tumor necrosis factor [K03156]
* TNFRSF1A (118901803): tumor necrosis factor receptor superfamily member 1A isoform X1 [K03158]
* TRAF2 (118896967): TNF receptor-associated factor 2 isoform X1 [K03173; EC 2.3.2.27]
* WNT1 (118902702): proto-oncogene Wnt-1 [K03209]
* EIF2S1 (118889787): translation initiation factor 2 subunit 1 [K03237]
* 118897237: translation initiation factor 2 subunit 1 [K03237]
* CAPN2 (118883081): calpain-2 catalytic subunit isoform X1 [K03853; EC 3.4.22.53]
* ND1 (807743): NADH dehydrogenase subunit 1 [K03878; EC 7.1.1.2]
* ND2 (807736): NADH dehydrogenase subunit 2 [K03879; EC 7.1.1.2]
* ND3 (807741): NADH dehydrogenase subunit 3 [K03880; EC 7.1.1.2]
* ND4 (807734): NADH dehydrogenase subunit 4 [K03881; EC 7.1.1.2]
* ND4L (807737): NADH dehydrogenase subunit 4L [K03882; EC 7.1.1.2]
* ND5 (807739): NADH dehydrogenase subunit 5 [K03883; EC 7.1.1.2]
* 118892845: NADH-ubiquinone oxidoreductase chain 6 [K03884; EC 7.1.1.2]
* ND6 (807742): NADH dehydrogenase subunit 6 [K03884; EC 7.1.1.2]
* NDUFS1 (118897896): NADH-ubiquinone oxidoreductase 75 kDa subunit, mitochondrial [K03934; EC 7.1.1.2]
* NDUFS2 (118905392): NADH dehydrogenase [ubiquinone] iron-sulfur protein 2, mitochondrial isoform X1 [K03935; EC 7.1.1.2]
* NDUFS3 (118899413): NADH dehydrogenase [ubiquinone] iron-sulfur protein 3, mitochondrial isoform X1 [K03936; EC 7.1.1.2]
* NDUFS4 (118893139): NADH dehydrogenase (ubiquinone) Fe-S protein 4 [K03937]
* NDUFS5 (118886888): NADH dehydrogenase (ubiquinone) Fe-S protein 5 [K03938]
* NDUFS6 (118893270): NADH dehydrogenase (ubiquinone) Fe-S protein 6 [K03939]
* NDUFS7 (118893499): NADH dehydrogenase [ubiquinone] iron-sulfur protein 7, mitochondrial [K03940; EC 7.1.1.2]
* NDUFS8 (118900244): NADH dehydrogenase [ubiquinone] iron-sulfur protein 8, mitochondrial [K03941; EC 7.1.1.2]
* NDUFV1 (118899401): NADH dehydrogenase [ubiquinone] flavoprotein 1, mitochondrial [K03942; EC 7.1.1.2]
* NDUFV2 (118906818): NADH dehydrogenase [ubiquinone] flavoprotein 2, mitochondrial [K03943; EC 7.1.1.2]
* 118889521: NADH dehydrogenase (ubiquinone) flavoprotein 3 [K03944]
* NDUFV3 (118894426): NADH dehydrogenase (ubiquinone) flavoprotein 3 [K03944]
* 118881812: NADH dehydrogenase [ubiquinone] 1 alpha subcomplex subunit 1-like [K03945]
* NDUFA2 (118892439): NADH dehydrogenase (ubiquinone) 1 alpha subcomplex subunit 2 [K03946]
* NDUFA3 (118884783): NADH dehydrogenase (ubiquinone) 1 alpha subcomplex subunit 3 [K03947]
* 118896957: NADH dehydrogenase (ubiquinone) 1 alpha subcomplex subunit 3 [K03947]
* 118888804: NADH dehydrogenase (ubiquinone) 1 alpha subcomplex subunit 4 [K03948]
* 118889562: NADH dehydrogenase (ubiquinone) 1 alpha subcomplex subunit 4 [K03948]
* COXFA4 (118900987): NADH dehydrogenase (ubiquinone) 1 alpha subcomplex subunit 4 [K03948]
* COXFA4L2 (118901937): NADH dehydrogenase (ubiquinone) 1 alpha subcomplex subunit 4 [K03948]
* NDUFA5 (118900962): NADH dehydrogenase (ubiquinone) 1 alpha subcomplex subunit 5 [K03949]
* 118880572: NADH dehydrogenase (ubiquinone) 1 alpha subcomplex subunit 6 [K03950]
* NDUFA6 (118901632): NADH dehydrogenase (ubiquinone) 1 alpha subcomplex subunit 6 [K03950]
* NDUFA7 (118891718): NADH dehydrogenase (ubiquinone) 1 alpha subcomplex subunit 7 [K03951]
* NDUFA8 (118897320): NADH dehydrogenase (ubiquinone) 1 alpha subcomplex subunit 8 [K03952]
* NDUFA9 (118902410): NADH dehydrogenase (ubiquinone) 1 alpha subcomplex subunit 9 [K03953]
* NDUFA10 (118898052): NADH dehydrogenase (ubiquinone) 1 alpha subcomplex subunit 10 [K03954]
* 118896833: acyl carrier protein, mitochondrial-like [K03955]
* NDUFA11 (118891695): NADH dehydrogenase (ubiquinone) 1 alpha subcomplex subunit 11 [K03956]
* 118886657: NADH dehydrogenase [ubiquinone] 1 beta subcomplex subunit 1-like [K03957]
* NDUFB1 (118890227): NADH dehydrogenase [ubiquinone] 1 beta subcomplex subunit 1 [K03957]
* 118898350: NADH dehydrogenase (ubiquinone) 1 beta subcomplex subunit 2 [K03958]
* NDUFB2 (118900687): NADH dehydrogenase (ubiquinone) 1 beta subcomplex subunit 2 [K03958]
* 118894480: NADH dehydrogenase [ubiquinone] 1 beta subcomplex subunit 3 [K03959]
* 118902788: NADH dehydrogenase [ubiquinone] 1 beta subcomplex subunit 3-like [K03959]
* NDUFB4 (118894770): NADH dehydrogenase (ubiquinone) 1 beta subcomplex subunit 4 [K03960]
* NDUFB5 (118894925): NADH dehydrogenase (ubiquinone) 1 beta subcomplex subunit 5 [K03961]
* NDUFB6 (118896739): NADH dehydrogenase (ubiquinone) 1 beta subcomplex subunit 6 [K03962]
* NDUFB7 (118892436): NADH dehydrogenase (ubiquinone) 1 beta subcomplex subunit 7 [K03963]
* NDUFB8 (118883016): NADH dehydrogenase (ubiquinone) 1 beta subcomplex subunit 8 [K03964]
* NDUFB9 (118883488): NADH dehydrogenase (ubiquinone) 1 beta subcomplex subunit 9 [K03965]
* NDUFB10 (118881843): NADH dehydrogenase (ubiquinone) 1 beta subcomplex subunit 10 [K03966]
* NDUFC1 (118895602): NADH dehydrogenase (ubiquinone) 1 subunit C1 [K03967]
* NDUFC2 (118900079): NADH dehydrogenase (ubiquinone) 1 subunit C2 [K03968]
* CHRM1 (118899373): muscarinic acetylcholine receptor M1 [K04129]
* CHRM3 (118882286): muscarinic acetylcholine receptor M3 [K04131]
* 118889505: muscarinic acetylcholine receptor M5-like [K04133]
* CHRM5 (118890722): muscarinic acetylcholine receptor M5 [K04133]
* 118890809: muscarinic acetylcholine receptor M5-like [K04133]
* PPP3CB (118882783): LOW QUALITY PROTEIN: serine/threonine-protein phosphatase 2B catalytic subunit beta isoform [K04348; EC 3.1.3.16]
* PPP3CA (118895249): serine/threonine-protein phosphatase 2B catalytic subunit alpha isoform isoform X1 [K04348; EC 3.1.3.16]
* PPP3CC (118897105): serine/threonine-protein phosphatase 2B catalytic subunit gamma isoform isoform X1 [K04348; EC 3.1.3.16]
* BRAF (118900685): serine/threonine-protein kinase B-raf isoform X1 [K04365; EC 2.7.11.1]
* RAF1 (118904127): RAF proto-oncogene serine/threonine-protein kinase isoform X1 [K04366; EC 2.7.11.1]
* MAP2K1 (118891063): dual specificity mitogen-activated protein kinase kinase 1 [K04368; EC 2.7.12.2]
* MAP2K2 (118892655): dual specificity mitogen-activated protein kinase kinase 2 isoform X1 [K04369; EC 2.7.12.2]
* MAPK3 (118880663): mitogen-activated protein kinase 3 isoform X1 [K04371; EC 2.7.11.24]
* MAPK1 (118906690): mitogen-activated protein kinase 1 [K04371; EC 2.7.11.24]
* ATF4 (118901599): cyclic AMP-dependent transcription factor ATF-4 [K04374]
* MAPT (118886713): microtubule-associated protein tau [K04380]
* IL1A (118905624): interleukin 1 alpha [K04383]
* AXIN2 (118886265): axin-2 isoform X1 [K04385]
* FAS (118882330): tumor necrosis factor receptor superfamily member 6 isoform X1 [K04390]
* CASP7 (118883059): caspase-7 isoform X1 [K04397; EC 3.4.22.60]
* CASP8 (118897732): caspase-8 isoform X1 [K04398; EC 3.4.22.61]
* CASP9 (118881129): caspase-9 isoform X1 [K04399; EC 3.4.22.62]
* MAP3K5 (118905124): mitogen-activated protein kinase kinase kinase 5 isoform X1 [K04426; EC 2.7.11.25]
* MAP2K7 (118892192): dual specificity mitogen-activated protein kinase kinase 7 isoform X1 [K04431; EC 2.7.12.2]
* MAPK8 (118883114): mitogen-activated protein kinase 8 isoform X1 [K04440; EC 2.7.11.24]
* MAPK9 (118893249): LOW QUALITY PROTEIN: mitogen-activated protein kinase 9 [K04440; EC 2.7.11.24]
* MAPK10 (118896118): mitogen-activated protein kinase 10 isoform X1 [K04440; EC 2.7.11.24]
* DDIT3 (118901610): DNA damage-inducible transcript 3 [K04452]
* AKT2 (118884787): RAC-beta serine/threonine-protein kinase isoform X1 [K04456; EC 2.7.11.1]
* AKT1 (118890216): RAC-alpha serine/threonine-protein kinase isoform X1 [K04456; EC 2.7.11.1]
* AKT3 (118900614): RAC-gamma serine/threonine-protein kinase isoform X1 [K04456; EC 2.7.11.1]
* CHUK (118883002): inhibitor of nuclear factor kappa-B kinase subunit alpha isoform X1 [K04467; EC 2.7.11.10]
* PSEN1 (118890069): presenilin 1 [K04505; EC 3.4.23.-]
* IL1B (118906007): interleukin-1 beta [K04519]
* APP (118894510): amyloid beta A4 protein [K04520]
* BACE1 (118898898): beta-secretase 1 isoform X1 [K04521; EC 3.4.23.46]
* PSEN2 (118902664): presenilin 2 [K04522; EC 3.4.23.-]
* APOE (118885516): apolipoprotein E [K04524]
* INS (118899337): insulin [K04526]
* INSR (118892062): insulin receptor isoform X1 [K04527; EC 2.7.10.1]
* SNCA (118895173): alpha-synuclein [K04528]
* APBB1 (118899694): amyloid beta A4 precursor protein-binding family B member 1 [K04529]
* NAE1 (118885642): NEDD8-activating enzyme E1 regulatory subunit isoform X1 [K04532]
* LRP1 (118901924): low-density lipoprotein receptor-related protein 1 (alpha-2-macroglobulin receptor) [K04550]
* GRM5 (118899393): metabotropic glutamate receptor 5 isoform X1 [K04604]
* GNAQ (118897318): guanine nucleotide-binding protein G(q) subunit alpha [K04634]
* BID (118901996): BH3-interacting domain death agonist isoform X1 [K04726]
* RELA (118899660): transcription factor p65 isoform X1 [K04735]
* 118899369: caspase 12 [K04741; EC 3.4.22.-]
* CHRNA7 (118890376): neuronal acetylcholine receptor subunit alpha-7 [K04809]
* CACNA1C (118901684): voltage-dependent L-type calcium channel subunit alpha-1C isoform X1 [K04850]
* CACNA1D (118903384): voltage-dependent L-type calcium channel subunit alpha-1D isoform X1 [K04851]
* CACNA1F (118888578): voltage-dependent L-type calcium channel subunit alpha-1F isoform X1 [K04853]
* CACNA1S (118897154): voltage-dependent L-type calcium channel subunit alpha-1S isoform X1 [K04857]
* ITPR1 (118903530): inositol 1,4,5-triphosphate receptor type 1 [K04958]
* ITPR2 (118901583): inositol 1,4,5-triphosphate receptor type 2 [K04959]
* ITPR3 (118903133): inositol 1,4,5-triphosphate receptor type 3 [K04960]
* RYR3 (118890725): ryanodine receptor 3 [K04963]
* GRIN1 (118897275): glutamate receptor ionotropic, NMDA 1 isoform X1 [K05208]
* GRIN2A (118881869): glutamate receptor ionotropic, NMDA 2A [K05209]
* GRIN2B (118902207): glutamate receptor ionotropic, NMDA 2B [K05210]
* GRIN2C (118887330): glutamate receptor ionotropic, NMDA 2C isoform X1 [K05211]
* GRIN2D (118884518): glutamate receptor ionotropic, NMDA 2D [K05212]
* IL6 (118900814): interleukin-6 [K05405]
* CSF1 (118897217): macrophage colony-stimulating factor 1 [K05453]
* ATP2A1 (118881497): sarcoplasmic/endoplasmic reticulum calcium ATPase 1 isoform X1 [K05853; EC 7.2.2.10]
* ATP2A3 (118887455): sarcoplasmic/endoplasmic reticulum calcium ATPase 3 isoform X1 [K05853; EC 7.2.2.10]
* ATP2A2 (118906808): sarcoplasmic/endoplasmic reticulum calcium ATPase 2 isoform X1 [K05853; EC 7.2.2.10]
* PLCB4 (118881432): LOW QUALITY PROTEIN: 1-phosphatidylinositol 4,5-bisphosphate phosphodiesterase beta-4 [K05858; EC 3.1.4.11]
* PLCB1 (118881571): 1-phosphatidylinositol 4,5-bisphosphate phosphodiesterase beta-1 isoform X1 [K05858; EC 3.1.4.11]
* PLCB2 (118889857): LOW QUALITY PROTEIN: 1-phosphatidylinositol 4,5-bisphosphate phosphodiesterase beta-2 [K05858; EC 3.1.4.11]
* PLCB3 (118899866): 1-phosphatidylinositol 4,5-bisphosphate phosphodiesterase beta-3 [K05858; EC 3.1.4.11]
* 118882326: LOW QUALITY PROTEIN: voltage-dependent anion-selective channel protein 1-like [K05862]
* SLC25A4 (118887953): solute carrier family 25 (mitochondrial adenine nucleotide translocator), member 4/5/6/31 [K05863]
* SLC25A6 (118889088): solute carrier family 25 (mitochondrial adenine nucleotide translocator), member 4/5/6/31 [K05863]
* SLC25A5 (118889090): solute carrier family 25 (mitochondrial adenine nucleotide translocator), member 4/5/6/31 [K05863]
* SLC25A31 (118895894): solute carrier family 25 (mitochondrial adenine nucleotide translocator), member 4/5/6/31 [K05863]
* 118888648: LOW QUALITY PROTEIN: peptidyl-prolyl cis-trans isomerase D-like [K05864; EC 5.2.1.8]
* PPID (118895763): peptidyl-prolyl cis-trans isomerase D isoform X1 [K05864; EC 5.2.1.8]
* ADAM17 (118905722): disintegrin and metalloproteinase domain-containing protein 17 isoform X1 [K06059; EC 3.4.24.86]
* PSENEN (118884889): presenilin enhancer 2 [K06170]
* NCSTN (118883426): nicastrin [K06171]
* APH1A (118886398): gamma-secretase subunit APH-1 [K06172]
* APH1B (118889602): gamma-secretase subunit APH-1 [K06172]
* 118892132: gamma-secretase subunit APH-1 [K06172]
* PPP3R2 (118897503): serine/threonine-protein phosphatase 2B regulatory subunit [K06268]
* PPP3R1 (118906451): serine/threonine-protein phosphatase 2B regulatory subunit [K06268]
* ADRM1 (118881725): proteasomal ubiquitin receptor ADRM1 [K06691]
* PSMD9 (118880167): 26S proteasome regulatory subunit N4 [K06693]
* ADAM10 (118890218): disintegrin and metalloproteinase domain-containing protein 10 isoform X1 [K06704; EC 3.4.24.81]
* IRS2 (118883967): insulin receptor substrate 2 [K07187]
* MTOR (118889583): LOW QUALITY PROTEIN: serine/threonine-protein kinase mTOR [K07203; EC 2.7.11.1]
* IKBKB (118887797): inhibitor of nuclear factor kappa-B kinase subunit beta isoform X1 [K07209; EC 2.7.11.10]
* IKBKG (118889045): NF-kappa-B essential modulator isoform X1 [K07210]
* 118880353: tubulin alpha-3 chain [K07374]
* TUBAL3 (118889577): tubulin alpha chain-like 3 [K07374]
* 118892824: tubulin alpha-1B chain-like [K07374]
* 118898292: tubulin alpha-1D chain-like [K07374]
* 118898366: tubulin alpha-4A chain [K07374]
* 118900539: LOW QUALITY PROTEIN: tubulin alpha chain-like [K07374]
* TUBA1B (118901708): tubulin alpha-1B chain [K07374]
* TUBA8 (118901829): tubulin alpha-8 chain isoform X1 [K07374]
* 118901897: tubulin alpha-1C chain [K07374]
* TUBA1A (118901915): tubulin alpha-1A chain [K07374]
* TUBB6 (118880229): tubulin beta-6 chain isoform X1 [K07375]
* TUBB1 (118881681): tubulin beta-1 chain isoform X1 [K07375]
* 118884649: LOW QUALITY PROTEIN: uncharacterized protein LOC118884649 [K07375]
* TUBB4A (118893329): tubulin beta-4A chain [K07375]
* TUBB4B (118897010): tubulin beta-4B chain [K07375]
* 118903431: tubulin beta-2B chain isoform X1 [K07375]
* TUBB (118903637): tubulin beta chain [K07375]
* TUBB2A (118904498): tubulin beta-2A chain isoform X1 [K07375]
* BACE2 (118894877): beta-secretase 2 isoform X1 [K07747; EC 3.4.23.45]
* KRAS (118901791): GTPase KRas isoform X1 [K07827]
* NRAS (118893681): GTPase NRas [K07828]
* NOX1 (118888952): NADPH oxidase 1 [K08008]
* ULK2 (118886630): serine/threonine-protein kinase ULK2 isoform X1 [K08269; EC 2.7.11.1]
* ATG13 (118899282): autophagy-related protein 13 [K08331]
* PIK3R4 (118894365): phosphoinositide 3-kinase regulatory subunit 4 isoform X1 [K08333; EC 2.7.11.1]
* BECN2 (118886806): beclin [K08334]
* BECN1 (118887039): beclin [K08334]
* HSD17B10 (118889266): 3-hydroxyacyl-CoA dehydrogenase type-2 [K08683; EC 1.1.1.35, 1.1.1.178]
* 118890770: cytochrome c-like [K08738]
* 118892887: cytochrome c [K08738]
* 118894311: cytochrome c-like [K08738]
* 118898515: cytochrome c 2 [K08738]
* 118901102: cytochrome c [K08738]
* 118902432: cytochrome c-like [K08738]
* 118903341: cytochrome c-like [K08738]
* ARAF (118888277): serine/threonine-protein kinase A-Raf [K08845; EC 2.7.11.1]
* ERN1 (118886772): serine/threonine-protein kinase/endoribonuclease IRE1 isoform X1 [K08852; EC 2.7.11.1, 3.1.26.-]
* EIF2AK3 (118906042): eukaryotic translation initiation factor 2-alpha kinase 3 isoform X1 [K08860; EC 2.7.11.1]
* CSNK1A1 (118892082): casein kinase I isoform X1 [K08957; EC 2.7.11.1]
* 118901666: casein kinase I isoform X1 [K08960; EC 2.7.11.1]
* XBP1 (118906778): X box-binding protein 1 [K09027]
* ATF6 (118890905): cyclic AMP-dependent transcription factor ATF-6 alpha [K09054]
* PPIF (118882736): peptidyl-prolyl cis-trans isomerase F, mitochondrial [K09565; EC 5.2.1.8]
* KIF5B (118889614): LOW QUALITY PROTEIN: kinesin-1 heavy chain [K10396; EC 5.6.1.3]
* KIF5C (118898554): kinesin heavy chain [K10396; EC 5.6.1.3]
* KIF5A (118901767): kinesin heavy chain isoform X1 [K10396; EC 5.6.1.3]
* KLC3 (118885198): kinesin light chain [K10407]
* KLC1 (118890753): kinesin light chain [K10407]
* KLC2 (118899755): kinesin light chain [K10407]
* KLC4 (118903315): kinesin light chain [K10407]
* SEM1 (118900618): 26S proteasome complex subunit SEM1 isoform X1 [K10881]
* NDUFB11 (118888521): NADH dehydrogenase (ubiquinone) 1 beta subcomplex subunit 11 [K11351]
* NDUFA12 (118902623): NADH dehydrogenase (ubiquinone) 1 alpha subcomplex subunit 12 [K11352]
* NDUFA13 (118893436): NADH dehydrogenase (ubiquinone) 1 alpha subcomplex subunit 13 [K11353]
* CDK5R1 (118887419): cyclin-dependent kinase 5 activator 1 [K11716]
* PTGS2 (118884708): LOW QUALITY PROTEIN: prostaglandin G/H synthase 2 [K11987; EC 1.14.99.1]
* NOS1 (118880040): LOW QUALITY PROTEIN: nitric oxide synthase, brain [K13240; EC 1.14.13.39]
* NOS2 (118886947): nitric oxide synthase, inducible isoform X1 [K13241; EC 1.14.13.39]
* SLC39A1 (118883616): solute carrier family 39 (zinc transporter), member 1/2/3 [K14709]
* SLC39A2 (118890807): solute carrier family 39 (zinc transporter), member 1/2/3 [K14709]
* SLC39A3 (118893556): solute carrier family 39 (zinc transporter), member 1/2/3 [K14709]
* SLC39A4 (118883860): solute carrier family 39 (zinc transporter), member 4 [K14710]
* SLC39A5 (118901880): solute carrier family 39 (zinc transporter), member 5 [K14711]
* SLC39A6 (118906755): solute carrier family 39 (zinc transporter), member 6 [K14712]
* SLC39A7 (118903616): solute carrier family 39 (zinc transporter), member 7 [K14713]
* SLC39A8 (118895769): solute carrier family 39 (zinc transporter), member 8 [K14714]
* SLC39A9 (118890230): solute carrier family 39 (zinc transporter), member 9 [K14715]
* SLC39A10 (118898358): solute carrier family 39 (zinc transporter), member 10 [K14716]
* SLC39A11 (118886276): solute carrier family 39 (zinc transporter), member 11 [K14717]
* SLC39A13 (118899769): solute carrier family 39 (zinc transporter), member 13 [K14719]
* SLC39A14 (118897106): solute carrier family 39 (zinc transporter), member 14 [K14720]
* VDAC2 (118882644): voltage-dependent anion channel protein 2 [K15040]
* 118888064: voltage-dependent anion-selective channel protein 3-like [K15041]
* IRS1 (118897871): insulin receptor substrate 1 [K16172]
* EIF2AK2 (118905730): interferon-induced, double-stranded RNA-activated protein kinase isoform X1 [K16195; EC 2.7.11.1]
* 118881371: insulin receptor substrate 3 [K17445]
* IRS4 (118888242): insulin receptor substrate 4 [K17446]
* RB1CC1 (118883456): RB1-inducible coiled-coil protein 1 [K17589]
* ATG14 (118889775): beclin 1-associated autophagy-related key regulator [K17889]
* ATG2B (118889714): autophagy-related protein 2 [K17906]
* ATG2A (118899640): autophagy-related protein 2 [K17906]
* WIPI2 (118881302): autophagy-related protein 18 [K17908]
* WIPI1 (118887265): autophagy-related protein 18 [K17908]
* AMBRA1 (118898884): activating molecule in BECN1-regulated autophagy protein 1 [K17985]
* AGER (118904553): receptor for advanced glycosylation end products [K19722]
* ATG101 (118901729): autophagy-related protein 101 [K19730]
* RTN4 (118906102): reticulon-4 [K20720]
* RTN3 (118898893): reticulon-3 [K20723]
* MCU (118882790): calcium uniporter protein, mitochondrial [K20858]
* NRBF2 (118883087): nuclear receptor-binding factor 2 [K21246]
* ULK1 (118906757): serine/threonine-protein kinase ULK1 isoform X1 [K21357; EC 2.7.11.1]
* SLC11A2 (118902182): natural resistance-associated macrophage protein 2 [K21398]
* CYBB (118888604): NADPH oxidase 2 [K21421; EC 1.-.-.-]
* NOX4 (118900227): NADPH oxidase 4 isoform X1 [K21423; EC 1.6.3.-]
